Organism: Saccharum spontaneum
Source: MapMan bin assignment (PLAZA 5.0)

Component Pam16 (9):
Sspon.01G0019550-2B, Sspon.01G0019550-3C, Sspon.03G0026010-1B, Sspon.03G0026010-2C, Sspon.01G0019550-1A, Sspon.01G0019550-4D, Sspon.03G0026010-2P, Sspon.03G0026010-1P, Sspon.03G0029630-1B

Component Pam18 (9):
Sspon.01G0029360-2B, Sspon.01G0029360-3D, Sspon.03G0021080-1A, Sspon.01G0029360-1A, Sspon.03G0021080-2C, Sspon.01G0029360-1P, Sspon.06G0023450-2C, Sspon.03G0021080-3D, Sspon.06G0023450-1B

Component Tim44 (4):
Sspon.02G0033790-1T Sspon.02G0036140-2D Sspon.02G0033790-2C Sspon.02G0036140-1B

Component Tim17 (9):
Sspon.02G0035210-1B, Sspon.01G0012350-3C, Sspon.02G0003720-2B, Sspon.01G0012350-1A, Sspon.02G0035210-2C, Sspon.02G0003720-3C, Sspon.01G0012350-1T, Sspon.02G0003720-1A, Sspon.01G0012350-2B

Component Tim23 (9):
Sspon.01G0000840-1A, Sspon.01G0000840-1P, Sspon.01G0000840-2C, Sspon.01G0000840-3D, Sspon.01G0044470-1B, Sspon.04G0006480-1A, Sspon.04G0006480-1T, Sspon.04G0006480-2C, Sspon.04G0006480-3D

Component Tim21 (4):
Sspon.01G0034030-3D, Sspon.01G0034030-1B, Sspon.01G0034030-2C, Sspon.01G0034030-1P

Phosphatase component Tim50 (6):
Sspon.03G0005870-1A, Sspon.03G0005870-2C, Sspon.03G0005890-1A, Sspon.03G0005890-2B, Sspon.07G0004450-1A, Sspon.07G0004450-2D

Component B14-7 (3):
Sspon.04G0004890-3C, Sspon.04G0004890-1A, Sspon.04G0004890-2B

MapMan bin: Protein translocation > mitochondrion > inner mitochondrion membrane TIM translocation system
Identifier: 23.2.3
Parent bin: Protein translocation > mitochondrion
Child terms with annotated genes: Protein translocation > mitochondrion > inner mitochondrion membrane TIM translocation system > component Pam16 (9); Protein translocation > mitochondrion > inner mitochondrion membrane TIM translocation system > component Pam18 (9); Protein translocation > mitochondrion > inner mitochondrion membrane TIM translocation system > component Tim44 (4); Protein translocation > mitochondrion > inner mitochondrion membrane TIM translocation system > component Tim17 (9); Protein translocation > mitochondrion > inner mitochondrion membrane TIM translocation system > component Tim23 (9); Protein translocation > mitochondrion > inner mitochondrion membrane TIM translocation system > component Tim21 (4); Protein translocation > mitochondrion > inner mitochondrion membrane TIM translocation system > phosphatase component Tim50 (6); Protein translocation > mitochondrion > inner mitochondrion membrane TIM translocation system > component B14-7 (3)
